Vitamin B6 metabolism in Roseburia faecis M72
Subsystem of AGORA2 Roseburia faecis M72, a genome-scale metabolic model of Roseburia faecis M72, version 2.01. It holds 7 reactions and 7 genes.

- D-Erythrose 4-phosphate + H2O + NAD+ <=> 4-Phospho-D-erythronate + 2 H+ + NADH in the cytosol. Erythrose 4-phosphate dehydrogenase (EC 1.2.1.72), encoded by M72_RS13650.
- Glyceraldehyde 3-phosphate + L-glutamine + D-ribulose 5-phosphate(2-) => L-glutamate + 3 H2O + H+ + phosphate + Pyridoxal 5-phosphate in the cytosol. Pyridoxine biosynthesis glutamine amidotransferase (EC 2.4.2.-), encoded by M72_RS04420 or M72_RS04425.
- L-glutamate + 2-Oxo-3-hydroxy-4-phosphobutanoate <=> 2-Oxoglutarate + O-Phospho-4-hydroxy-L-threonine in the cytosol. O-Phospho-4-hydroxy-L-threonine:2-oxoglutarate aminotransferase (EC 2.6.1.52), encoded by M72_RS13265 or M72_RS11030.
- H2O + O-Phospho-4-hydroxy-L-threonine => 4-Hydroxy-L-threonine + phosphate in the cytosol. 4-Hydroxy-L-threonine synthase (EC 4.2.3.1), encoded by M72_RS07595.
- ATP + Pyridoxamine => ADP + H+ + Pyridoxamine 5-phosphate in the cytosol. Pyridoxamine Kinase (EC 2.7.1.35), encoded by M72_RS03205.
- ATP + Pyridoxal => ADP + H+ + Pyridoxal 5-phosphate in the cytosol. Pyridoxal Kinase (EC 2.7.1.35), encoded by M72_RS03205.
- ATP + Pyridoxine => ADP + H+ + Pyridoxine 5-phosphate in the cytosol. Pyridoxine Kinase (EC 2.7.1.35), encoded by M72_RS03205.

Genes: M72_RS07595, M72_RS13650, M72_RS13265, M72_RS11030, M72_RS04420, M72_RS04425, M72_RS03205